Organism: Paenibacillus phyllosphaerae. Proteins placed by automatic annotation (unreviewed entries).

Sub-pathway: AMP from IMP
Step 1 of 2: adenylosuccinate synthase (EC 6.3.4.4). Genes: purA (FHS18_002211, A0A7W5FMM0), purA (FHS18_002959, A0A7W5FN92)
  IMP + L-aspartate + GTP = N(6)-(1,2-dicarboxyethyl)-AMP + GDP + phosphate + 2 H(+) [RHEA:15753]
Step 2 of 2: adenylosuccinate lyase (EC 4.3.2.2). Genes: FHS18_003993 (A0A7W5FP31)
  (2S)-2-[5-amino-1-(5-phospho-beta-D-ribosyl)imidazole-4-carboxamido]succinate = 5-amino-1-(5-phospho-beta-D-ribosyl)imidazole-4-carboxamide + fumarate [RHEA:23920]
  N(6)-(1,2-dicarboxyethyl)-AMP = fumarate + AMP [RHEA:16853]

Pathway: AMP biosynthesis via de novo pathway (purine metabolism) in Paenibacillus phyllosphaerae.
